Organism: Aegilops tauschii
Source: MapMan bin assignment (PLAZA 5.0)

Genes assigned to this bin (1):
- AET1Gv20344600

MapMan bin: Protein biosynthesis > translation initiation > Pre-Initiation Complex (PIC) module > eIF2 Met-tRNA binding factor activity > eIF2-GDP recycling complex (eIF2B) > component eIF2B-beta
Identifier: 17.4.1.2.3.2
Parent bin: Protein biosynthesis > translation initiation > Pre-Initiation Complex (PIC) module > eIF2 Met-tRNA binding factor activity > eIF2-GDP recycling complex (eIF2B)
